Pentose phosphate pathway in Crocosphaera chwakensis CCY0110

Class: Carbohydrate degradation. Proteins placed by automatic annotation (unreviewed entries).

Sub-pathway: D-ribose 5-phosphate from D-ribulose 5-phosphate (non-oxidative stage)
Step 1 of 1: ribose-5-phosphate isomerase (EC 5.3.1.6). Genes: rpiA (CY0110_11322, A3IQD5)
  aldehydo-D-ribose 5-phosphate = D-ribulose 5-phosphate [RHEA:14657]

Sub-pathway: D-glyceraldehyde 3-phosphate and beta-D-fructose 6-phosphate from D-ribose 5-phosphate and D-xylulose 5-phosphate (non-oxidative stage)
Step 2 of 3: transaldolase (EC 2.2.1.2). Genes: tal (CY0110_13221, A3IPJ3), tal (CY0110_27069, A3IVQ0)
  D-sedoheptulose 7-phosphate + D-glyceraldehyde 3-phosphate = D-erythrose 4-phosphate + beta-D-fructose 6-phosphate [RHEA:17053]

Sub-pathway: D-ribulose 5-phosphate from D-glucose 6-phosphate (oxidative stage)
Step 1 of 3: glucose-6-phosphate dehydrogenase (NADP(+)) (EC 1.1.1.49); glucose-6-phosphate dehydrogenase [NAD(P)(+)] (EC 1.1.1.363). Genes: zwf (CY0110_20855, A3IU58)
  D-glucose 6-phosphate + NADP(+) = 6-phospho-D-glucono-1,5-lactone + NADPH + H(+) [RHEA:15841]
Step 2 of 3: 6-phosphogluconolactonase (EC 3.1.1.31). Genes: pgl (CY0110_23056, A3IWX0)
  6-phospho-D-glucono-1,5-lactone + H2O = 6-phospho-D-gluconate + H(+) [RHEA:12556]
Step 3 of 3: phosphogluconate dehydrogenase (NADP(+)-dependent, decarboxylating) (EC 1.1.1.44). Genes: CY0110_03944 (A3IKK2)
  6-phospho-D-gluconate + NADP(+) = D-ribulose 5-phosphate + CO2 + NADPH [RHEA:10116]
